Organism: Frateuria aurantia DSM 6220. Proteins placed by automatic annotation (unreviewed entries).

Sub-pathway: pyridoxine 5'-phosphate from D-erythrose 4-phosphate
Step 3 of 5: phosphoserine transaminase (EC 2.6.1.52). Genes: serC (Fraau_2069, H8L3D1), serC (Fraau_1191, H8L4H6)
  4-(phosphooxy)-L-threonine + 2-oxoglutarate = (R)-3-hydroxy-2-oxo-4-phosphooxybutanoate + L-glutamate [RHEA:16573]
  O-phospho-L-serine + 2-oxoglutarate = 3-phosphooxypyruvate + L-glutamate [RHEA:14329]

Pathway: pyridoxine 5'-phosphate biosynthesis (cofactor biosynthesis) in Frateuria aurantia DSM 6220.
